16S rRNA modification in Allomeiothermus silvanus DSM 9946

Genome GCF_000092125.1 (Deinococcota); 11 of 16 orthologous groups present.

- RsmA, 16S rRNA A1518 and A1519 N6-dimethyltransferase RsmA/KsgA/DIM1 (COG0030; EC 2.1.1.182): MESIL_RS13115 (WP_013159003.1, 276 aa)
- RsmB, 16S rRNA C967 or C1407 C5-methylase, RsmB/RsmF family (COG0144; EC 2.1.1.176): MESIL_RS06685 (WP_013157791.1, 457 aa)
- RsmC, 16S rRNA G1207 or 23S rRNA G1835 methylase RsmC/RlmG (COG2813; EC 2.1.1.172;EC 2.1.1.174): MESIL_RS11535 (WP_041653483.1, 295 aa), MESIL_RS11540 (WP_041652564.1, 436 aa)
- RsmD, 16S rRNA G966 N2-methylase RsmD (COG0742; EC 2.1.1.171): MESIL_RS10470 (WP_013158505.1, 172 aa)
- RsmE, 16S rRNA U1498 N3-methylase RsmE (COG1385; EC 2.1.1.193): MESIL_RS10050 (WP_013158423.1, 232 aa)
- RsmG, 16S rRNA G527 N7-methylase RsmG (COG0357; EC 2.1.1.170): MESIL_RS16085 (WP_013159544.1, 244 aa)
- RmsH, 16S rRNA C1402 N4-methylase RsmH (COG0275; EC 2.1.1.199): MESIL_RS08460 (WP_013158127.1, 294 aa)
- RsmI, 16S rRNA C1402 (ribose-2'-O) methylase RsmI (COG0313; EC 2.1.1.198): MESIL_RS15620 (WP_013159463.1, 268 aa)
- RimM, 16S rRNA maturation factor RimM (COG0806): MESIL_RS11450 (WP_013158687.1, 163 aa)
- RsuA, 16S rRNA U516 or 23S rRNA U2605 pseudouridylate synthase RsuA (COG1187; EC 5.4.99.19): MESIL_RS03755 (WP_013157239.1, 245 aa), MESIL_RS19250 (WP_013159375.1, 369 aa)
- YbeY, 16S rRNA maturation RNase YbeY (COG0319): MESIL_RS11225 (WP_013158644.1, 149 aa)
Not found in this genome: IMP4 (COG2136), Nop10 (COG2260), Tsr3 (COG2042), GAR1 (COG3277), RlmE (COG0293)
